L-leucine biosynthesis in Devosia limi DSM 17137

Class: Amino-acid biosynthesis. Proteins placed by automatic annotation (unreviewed entries).

Sub-pathway: L-leucine from 3-methyl-2-oxobutanoate
Step 1 of 4: 2-isopropylmalate synthase (EC 2.3.3.13). Genes: leuA (VW29_08575, A0A0F5LT85)
  3-methyl-2-oxobutanoate + acetyl-CoA + H2O = (2S)-2-isopropylmalate + CoA + H(+) [RHEA:21524]
Step 2 of 4: 3-isopropylmalate dehydratase (EC 4.2.1.33). Genes: leuD (VW29_03105, A0A0F5LV77), leuC (VW29_03150, A0A0F5LVG2)
  (2R,3S)-3-isopropylmalate = (2S)-2-isopropylmalate [RHEA:32287]
Step 3 of 4: 3-isopropylmalate dehydrogenase (EC 1.1.1.85). Genes: leuB (VW29_03135, A0A0F5LVT4)
  (2R,3S)-3-isopropylmalate + NAD(+) = 4-methyl-2-oxopentanoate + CO2 + NADH [RHEA:32271]
Step 4 of 4: branched-chain-amino-acid transaminase (EC 2.6.1.42). Genes: ilvE (VW29_05745, A0A0F5LVX1)
  L-isoleucine + 2-oxoglutarate = (S)-3-methyl-2-oxopentanoate + L-glutamate [RHEA:24801]
  L-leucine + 2-oxoglutarate = 4-methyl-2-oxopentanoate + L-glutamate [RHEA:18321]
  L-valine + 2-oxoglutarate = 3-methyl-2-oxobutanoate + L-glutamate [RHEA:24813]
